One subsystem of Gut microbiome atlas model msp_1670, a genome-scale metabolic model of unclassified Anaeroplasmataceae (metagenomic species pangenome msp_1670): 15 reactions.
The model file names no subsystems; reactions are grouped by the subsystem or pathway that their identifiers have in BiGG, VMH, KEGG or MetaCyc, so a group may be only a fragment of its pathway.

reaction | equation | compartment | EC | gene rule | PMID
Acetyl-CoA:carbon-dioxide ligase (ADP-forming) | ATP + Acetyl-CoA + H2CO3 <-> ADP + Phosphate + H+ + Malonyl-CoA | cytosol | 6.4.1.2 | - | -
(3R)-3-Hydroxypalmitoyl-[acyl-carrier-protein]:NADP+ oxidoreductase | NADPH + H+ + 3-oxohexadecanoyl-acp -> NADP + R-3-hydroxypalmitoyl-acyl-carrierprotein- | cytosol | 1.1.1.100, 2.3.1.85, 2.3.1.86 | - | -
(3R)-3-Hydroxyhexanoyl-[acyl-carrier-protein]:NADP+ oxidoreductase | NADPH + H+ + 3-Oxohexanoyl-[acp] -> NADP + D-3-Hydroxyhexanoyl-[acp] | cytosol | 1.1.1.100, 2.3.1.85, 2.3.1.86 | - | -
(3R)-3-Hydroxydecanoyl-[acyl-carrier-protein]:NADP+ oxidoreductase | NADPH + H+ + 3-oxodecanoyl-acp -> NADP + (R)-3-Hydroxydecanoyl-[acyl-carrier protein] | cytosol | 1.1.1.100, 2.3.1.85, 2.3.1.86 | - | -
(3R)-3-Hydroxybutanoyl-[acyl-carrier protein]:NADP+ oxidoreductase | NADP + (R)-3-Hydroxybutanoyl-[acyl-carrier protein] <-> NADPH + H+ + Acetoacetyl-ACP | cytosol | 1.1.1.100, 2.3.1.85, 2.3.1.86 | - | -
(3R)-3-Hydroxydodecanoyl-[acyl-carrier-protein]:NADP+ oxidoreductase | NADPH + H+ + 3-oxododecanoyl-acp -> NADP + D-3-Hydroxydodecanoyl-[acp] | cytosol | 1.1.1.100, 2.3.1.85, 2.3.1.86 | - | -
(3R)-3-Hydroxyoctanoyl-[acyl-carrier-protein]:NADP+ oxidoreductase | NADPH + H+ + 3-oxooctanoyl-acp -> NADP + (R)-3-Hydroxyoctanoyl-[acyl-carrier protein] | cytosol | 1.1.1.100, 2.3.1.85, 2.3.1.86 | - | -
(3R)-3-Hydroxytetradecanoyl-[acyl-carrier-protein]:NADP+ | NADPH + H+ + 3-oxotetradecanoyl-acp -> NADP + HMA | cytosol | 1.1.1.100, 2.3.1.85, 2.3.1.86 | - | -
Oleoyl-[acyl-carrier-protein] hydrolase | H2O + hexadecanoyl-acp -> H+ + Palmitate + ACP | cytosol | 2.3.1.85, 3.1.2.14 | - | -
Dodecanoyl-[acyl-carrier-protein] hydrolase | H2O + Dodecanoyl-ACP -> H+ + ddca + ACP | cytosol | 3.1.2.21, 3.1.2.14 | - | -
3oxoacyl-acp reductase (c18:0) | NADPH + H+ + 3-Oxostearoyl-[acp] -> NADP + 3-Hydroxystearoyl-[acp] | cytosol | 1.1.1.100 | - | -
fatty-acyl-ACP hydrolase | H2O + Decanoyl-ACP -> H+ + Decanoate + ACP | cytosol | 3.1.2.14, 3.1.2.- | - | -
fatty-acyl-ACP hydrolase | H2O + Myristoyl-ACP -> H+ + Myristic acid + ACP | cytosol | 3.1.2.14 | - | -
fatty-acyl-ACP hydrolase | H2O + Octanoyl-ACP -> H+ + octanoate + ACP | cytosol | 3.1.2.14, 3.1.2.- | - | -
fatty-acyl-ACP hydrolase | H2O + Octadecanoyl-ACP -> H+ + ocdca + ACP | cytosol | 3.1.2.14 | - | -

Subsystem: Fatty acid biosynthesis